# Vitamin B6 metabolism - Bordetella holmesii ATCC 51541
KEGG pathway bho00750
Organism: Bordetella holmesii ATCC 51541 (Prokaryotes > Bacteria > Betaproteobacteria > Bordetella)
Genes are placed on KEGG's reference pathway by orthology. The organism may not use every step.
Class: Metabolism > Metabolism of cofactors and vitamins

[Pyridoxal phosphate biosynthesis, erythrose-4P => pyridoxal-P (module M00124, partly present)]
(1) D-Erythrose 4-phosphate <=> 4-Phospho-D-erythronate. Reaction R01825. No gene is listed for this step.
(2) 4-Phospho-D-erythronate <=> 2-Oxo-3-hydroxy-4-phosphobutanoate. Reaction R04210. No gene is listed for this step.
(3) 2-Oxo-3-hydroxy-4-phosphobutanoate <=> O-Phospho-4-hydroxy-L-threonine. O-Phospho-4-hydroxy-L-threonine + 2-Oxoglutarate <=> 2-Oxo-3-hydroxy-4-phosphobutanoate + L-Glutamate (R05085, EC 2.6.1.52). Catalysed by phosphoserine aminotransferase: serC (D560_2481).
(4) O-Phospho-4-hydroxy-L-threonine => 2-Amino-3-oxo-4-phosphonooxybutyrate. O-Phospho-4-hydroxy-L-threonine + NAD+ <=> 2-Amino-3-oxo-4-phosphonooxybutyrate + NADH + H+ (R05681, EC 1.1.1.262). Catalysed by 4-hydroxythreonine-4-phosphate dehydrogenase: pdxA (D560_2604), D560_1637.
(5) 2-Amino-3-oxo-4-phosphonooxybutyrate => 3-Amino-2-oxopropyl phosphate. 2-Amino-3-oxo-4-phosphonooxybutyrate <=> 3-Amino-2-oxopropyl phosphate + CO2 (R07406, EC 1.1.1.262). Catalysed by 4-hydroxythreonine-4-phosphate dehydrogenase: pdxA, D560_1637.
(6) 3-Amino-2-oxopropyl phosphate => Pyridoxine phosphate. 3-Amino-2-oxopropyl phosphate + 1-Deoxy-D-xylulose 5-phosphate <=> Pyridoxine phosphate + Orthophosphate + 2 H2O (R05838, EC 2.6.99.2). Catalysed by pyridoxine 5-phosphate synthase: pdxJ (D560_2966).
(7) Pyridoxine phosphate => Pyridoxal phosphate. Pyridoxine phosphate + Oxygen <=> Hydrogen peroxide + Pyridoxal phosphate (R00278, EC 1.4.3.5). Catalysed by pyridoxamine 5'-phosphate oxidase: pdxH (D560_0994).

[Further reactions]
  O-Phospho-4-hydroxy-L-threonine => 4-Hydroxy-L-threonine. O-Phospho-4-hydroxy-L-threonine + H2O <=> 4-Hydroxy-L-threonine + Orthophosphate (R05086, EC 4.2.3.1). Catalysed by threonine synthase: thrC (D560_2610).
  Pyridoxine <=> Pyridoxal. Pyridoxine + Oxygen <=> Pyridoxal + Hydrogen peroxide (R01711, EC 1.4.3.5). Catalysed by pyridoxamine 5'-phosphate oxidase: pdxH.
  Pyridoxamine phosphate => Pyridoxal phosphate. Pyridoxamine phosphate + H2O + Oxygen <=> Pyridoxal phosphate + Ammonia + Hydrogen peroxide (R00277, EC 1.4.3.5). Catalysed by pyridoxamine 5'-phosphate oxidase: pdxH.
  Pyridoxamine <=> Pyridoxal. Pyridoxamine + H2O + Oxygen <=> Pyridoxal + Ammonia + Hydrogen peroxide (R01710, EC 1.4.3.5). Catalysed by pyridoxamine 5'-phosphate oxidase: pdxH.
